Target: Hook3
Organism: Mus musculus (translated from human by orthology)
Evidence: text mining, prediction, high-throughput screens or automatic expansion of pathway diagrams; not curated as such by hand
Identifier: Q8BUK6
Protein name: Protein Hook homolog 3

Text-mined or predicted regulation:
1. Transcription factors without a cited paper, each regulates transcription of Hook3: E2f1, E2f4, Egr1, Foxa1, Hnf4a, Stat1, Tal1, Tfap2c, Vdr [PAZAR, DoRothEA confidence D]; Gata2 [ENCODE-proximal]